5-phospho-alpha-D-ribose 1-diphosphate biosynthesis in Streptomyces xinghaiensis

Class: Metabolic intermediate biosynthesis. Proteins placed by automatic annotation (unreviewed entries).

Sub-pathway: 5-phospho-alpha-D-ribose 1-diphosphate from D-ribose 5-phosphate (route I)
Step 1 of 1: ribose-phosphate diphosphokinase (EC 2.7.6.1). Genes: prs (SFRA_013890, A0A3R7FW03)
  D-ribose 5-phosphate + ATP = 5-phospho-alpha-D-ribose 1-diphosphate + AMP + H(+) [RHEA:15609]
